Organism: Trifolium pratense
Source: MapMan bin assignment (PLAZA 5.0)

Genes assigned to this bin (1):
- TPR.G37701

MapMan bin: Protein modification > methylation > type-II arginine N-methyltransferase (PRMT7)
Identifier: 18.10.3
Parent bin: Protein modification > methylation
